Pitalicum (Penicillium-GEMs): L-rhamnose degradation II
Organism: Penicillium italicum
4 reactions and 4 genes.
The model file names no subsystems; reactions are grouped by the subsystem or pathway that their identifiers have in BiGG, VMH, KEGG or MetaCyc, so a group may be only a fragment of its pathway.

- NAD+ + L-rhamnofuranose -> H+ + NADH + L-rhamnono-1,4-lactone in the CCO-CYTOSOL. no name ENZRXN-18728, encoded by KGO77500.1.
- L-rhamnono-1,4-lactone + H2O -> L-rhamnonate + H+ in the CCO-CYTOSOL. no name ENZRXN-18747, encoded by KGO77499.1.
- L-rhamnonate -> H2O + 2-dehydro-3-deoxy-L-rhamnonate in the CCO-CYTOSOL. no name ENZRXN-18748, encoded by KGO77461.1.
- 2-dehydro-3-deoxy-L-rhamnonate <-> (S)-lactaldehyde + pyruvate in the CCO-CYTOSOL. no name ENZRXN-18752, encoded by KGO75753.1.